A KEGG organism pathway
Organism: Nocardioides rotundus (Prokaryotes > Bacteria > Actinomycetota > Nocardioides)
Derived from the reference map by orthology, which does not show that the pathway is active here.
Only part of this genome's gene assignments is listed here.

Reactions
  5-Carboxy-2-pentenoyl-CoA => (3S)-3-Hydroxyadipyl-CoA. 5-Carboxy-2-pentenoyl-CoA + H2O <=> (3S)-3-Hydroxyadipyl-CoA (R06942, EC 4.2.1.17). Catalysed by enoyl-CoA hydratase: K8W59_10905; 3-hydroxyacyl-CoA dehydrogenase / enoyl-CoA hydratase / 3-hydroxybutyryl-CoA epimerase: K8W59_00735.
  (3S)-3-Hydroxyadipyl-CoA => 3-Oxoadipyl-CoA. (3S)-3-Hydroxyadipyl-CoA + NAD+ <=> 3-Oxoadipyl-CoA + NADH + H+ (R06941, EC 1.1.1.35). Catalysed by 3-hydroxyacyl-CoA dehydrogenase / enoyl-CoA hydratase / 3-hydroxybutyryl-CoA epimerase: K8W59_00735.
  Cyclohexane => Cyclohexanol. Cyclohexane + Oxygen + NADH + H+ <=> Cyclohexanol + NAD+ + H2O (R06945, EC 1.14.15.3). Catalysed by alkane 1-monooxygenase: K8W59_00255.

The pathway described above: Caprolactam degradation - Nocardioides rotundus
KEGG pathway nro00930
Class: Metabolism > Xenobiotics biodegradation and metabolism
